UDP-alpha-D-glucuronate biosynthesis in Chitinophaga parva

Class: Nucleotide-sugar biosynthesis. Proteins placed by automatic annotation (unreviewed entries).

Sub-pathway: UDP-alpha-D-glucuronate from UDP-alpha-D-glucose
Step 1 of 1: UDP-glucose 6-dehydrogenase (EC 1.1.1.22). Genes: DCC81_10625 (A0A2T7BES2)
  UDP-alpha-D-glucose + 2 NAD(+) + H2O = UDP-alpha-D-glucuronate + 2 NADH + 3 H(+) [RHEA:23596]
